NAD(+) biosynthesis in Pomacea canaliculata

Class: Cofactor biosynthesis. Proteins placed by automatic annotation (unreviewed entries).

Sub-pathway: nicotinamide D-ribonucleotide from 5-phospho-alpha-D-ribose 1-diphosphate and nicotinamide
Step 1 of 1: nicotinamide phosphoribosyltransferase (EC 2.4.2.12). Genes: C0Q70_15629 (A0A2T7NVD6)
  beta-nicotinamide D-ribonucleotide + diphosphate = 5-phospho-alpha-D-ribose 1-diphosphate + nicotinamide + H(+) [RHEA:16149]

Sub-pathway: nicotinate D-ribonucleotide from nicotinate
Step 1 of 1: nicotinate phosphoribosyltransferase (EC 6.3.4.21). Genes: C0Q70_07471 (A0A2T7PF69)
  5-phospho-alpha-D-ribose 1-diphosphate + nicotinate + ATP + H2O = nicotinate beta-D-ribonucleotide + ADP + phosphate + diphosphate [RHEA:36163]

Sub-pathway: quinolinate from L-kynurenine
Step 2 of 3: kynureninase (EC 3.7.1.3). Genes: KYNU (C0Q70_07186, A0A2T7PED4)
  3-hydroxy-L-kynurenine + H2O = 3-hydroxyanthranilate + L-alanine + H(+) [RHEA:25143]
  L-kynurenine + H2O = anthranilate + L-alanine + H(+) [RHEA:16813]
Step 3 of 3: 3-hydroxyanthranilate 3,4-dioxygenase (EC 1.13.11.6). Genes: C0Q70_13488 (A0A2T7NXD8)
  3-hydroxyanthranilate + O2 = (2Z,4Z)-2-amino-3-carboxymuconate 6-semialdehyde [RHEA:17953]

Not placed at a step:
Other members. Genes: C0Q70_11270 (A0A2T7P5J0), C0Q70_06850 (A0A2T7PDE7)
